Organism: Actinocatenispora comari. Proteins placed by automatic annotation (unreviewed entries).

Sub-pathway: 2-amino-4-hydroxy-6-hydroxymethyl-7,8-dihydropteridine diphosphate from 7,8-dihydroneopterin triphosphate
Step 3 of 4: dihydroneopterin aldolase (EC 4.1.2.25). Genes: NUM_48090 (A0A8J4AHC3)
  7,8-dihydroneopterin = 6-hydroxymethyl-7,8-dihydropterin + glycolaldehyde [RHEA:10540]
Step 4 of 4: 2-amino-4-hydroxy-6-hydroxymethyldihydropteridine diphosphokinase (EC 2.7.6.3). Genes: folK (NUM_26460, A0A8J4ADZ9)
  6-hydroxymethyl-7,8-dihydropterin + ATP = (7,8-dihydropterin-6-yl)methyl diphosphate + AMP + H(+) [RHEA:11412]

Sub-pathway: 7,8-dihydrofolate from 2-amino-4-hydroxy-6-hydroxymethyl-7,8-dihydropteridine diphosphate and 4-aminobenzoate
Step 1 of 2: dihydropteroate synthase (EC 2.5.1.15). Genes: folP (NUM_48100, A0A8J4EMH3)
  (7,8-dihydropterin-6-yl)methyl diphosphate + 4-aminobenzoate = 7,8-dihydropteroate + diphosphate [RHEA:19949]

Not placed at a step:
Other members. Genes: NUM_63910 (A0A8J4AJY3)

Pathway: tetrahydrofolate biosynthesis (cofactor biosynthesis) in Actinocatenispora comari.
